Organism: Sporosarcina psychrophila DSM 6497, genome GCF_001590685.1 (Bacilli); 33 of 33 orthologous groups of one pathway present.

- RplA, Ribosomal protein L1 (COG0081): AZE41_RS01375 (WP_067204712.1, 233 aa)
- RplB, Ribosomal protein L2 (COG0090): AZE41_RS01455 (WP_067204755.1, 276 aa)
- RplC, Ribosomal protein L3 (COG0087): AZE41_RS01440 (WP_067204747.1, 209 aa)
- RplD, Ribosomal protein L4 (COG0088): AZE41_RS01445 (WP_067204749.1, 207 aa)
- RplE, Ribosomal protein L5 (COG0094): AZE41_RS01500 (WP_067204779.1, 179 aa)
- RplF, Ribosomal protein L6P/L9E (COG0097): AZE41_RS01515 (WP_067204786.1, 179 aa)
- RplI, Ribosomal protein L9 (COG0359): AZE41_RS00200 (WP_067204131.1, 149 aa)
- RplJ, Ribosomal protein L10 (COG0244): AZE41_RS01380 (WP_067204715.1, 166 aa)
- RplK, Ribosomal protein L11 (COG0080): AZE41_RS01370 (WP_067204710.1, 141 aa)
- RplL, Ribosomal protein L7/L12 (COG0222): AZE41_RS01385 (WP_067204716.1, 119 aa)
- RplM, Ribosomal protein L13 (COG0102): AZE41_RS01600 (WP_067204834.1, 145 aa)
- RplN, Ribosomal protein L14 (COG0093): AZE41_RS01490 (WP_067204773.1, 122 aa)
- RplO, Ribosomal protein L15 (COG0200): AZE41_RS01535 (WP_067204796.1, 146 aa)
- RplP, Ribosomal protein L16/L10AE (COG0197): AZE41_RS01475 (WP_067204766.1, 144 aa)
- RplQ, Ribosomal protein L17 (COG0203): AZE41_RS01575 (WP_067204818.1, 126 aa)
- RplR, Ribosomal protein L18 (COG0256): AZE41_RS01520 (WP_067204790.1, 120 aa)
- RplS, Ribosomal protein L19 (COG0335): AZE41_RS15640 (WP_067211295.1, 114 aa)
- RplT, Ribosomal protein L20 (COG0292): AZE41_RS07805 (WP_067207704.1, 119 aa)
- RplU, Ribosomal protein L21 (COG0261): AZE41_RS08745 (WP_067208153.1, 102 aa)
- RplV, Ribosomal protein L22 (COG0091): AZE41_RS01465 (WP_067204760.1, 114 aa)
- RplW, Ribosomal protein L23 (COG0089): AZE41_RS01450 (WP_067204752.1, 94 aa)
- RplX, Ribosomal protein L24 (COG0198): AZE41_RS01495 (WP_067204776.1, 103 aa)
- RplY, Ribosomal protein L25 (general stress protein Ctc) (COG1825): AZE41_RS21730 (WP_067213744.1, 210 aa)
- RpmA, Ribosomal protein L27 (COG0211): AZE41_RS08755 (WP_067208159.1, 96 aa)
- RpmB, Ribosomal protein L28 (COG0227): AZE41_RS15740 (WP_067211334.1, 62 aa)
- RpmC, Ribosomal protein L29 (COG0255): AZE41_RS01480 (WP_025783856.1, 66 aa)
- RpmD, Ribosomal protein L30/L7E (COG1841): AZE41_RS01530 (WP_067204794.1, 60 aa)
- RpmE, Ribosomal protein L31 (COG0254): AZE41_RS19550 (WP_067213163.1, 74 aa)
- RpmF, Ribosomal protein L32 (COG0333): AZE41_RS16100 (WP_067211505.1, 57 aa)
- RpmG, Ribosomal protein L33 (COG0267): AZE41_RS13105 (WP_067210194.1, 49 aa), AZE41_RS21985 (WP_082786457.1, 49 aa)
- RpmH, Ribosomal protein L34 (COG0230): AZE41_RS00100 (WP_067204080.1, 44 aa)
- RpmI, Ribosomal protein L35 (COG0291): AZE41_RS07800 (WP_067207701.1, 66 aa)
- RpmJ, Ribosomal protein L36 (COG0257): AZE41_RS01555 (WP_067204807.1, 37 aa)

Pathway or system: Ribosome 50S subunit.
